Reactions with no subsystem in unclassified Clostridiales 2 (metagenomic species pangenome msp_1487) (part 1 of 2)
Subsystem of Gut microbiome atlas model msp_1487, a genome-scale metabolic model of unclassified Clostridiales 2 (metagenomic species pangenome msp_1487). It holds 352 reactions.

1. Triphosphate phosphohydrolase, EC 3.6.1.25, 3.6.1.1
   Phosphate + PPi => H2O + Triphosphate  (cytosol)

2. adenylate kinase (Inorganic triphosphate), EC 2.7.4.3
   AMP + H+ + Triphosphate <=> ADP + PPi  (cytosol)

3. Adenosine 3',5'-bisphosphate 3'(2')-phosphohydrolase, EC 3.1.3.7
   H2O + Adenosine 3-5-bisphosphate => Phosphate + AMP + H+  (cytosol)

4. S-Adenosyl-L-homocysteine aminohydrolase, EC 3.5.4.28
   NH3 + S-Inosyl-L-homocysteine => H2O + S-Adenosyl-homocysteine + H+  (cytosol)

5. uroporphyrinogen methyltransferase, EC 2.1.1.107
   2 S-Adenosyl-L-methionine + UroporphyrinogenIII <=> 2 S-Adenosyl-homocysteine + 4 H+ + Sirohydrochlorin  (cytosol)

6. sirohydrochlorin ferrochelatase
   Fe2+ + Sirohydrochlorin <=> 2 H+ + Siroheme  (cytosol)

7. Biomass_Bacteria
   54.613 H2O + 59.98 ATP + 0.001787 NAD + 4.5e-05 NADH + 0.000335 NADPH + 0.000112 NADP + 0.000168 CoA + 0.01128 NH3 + 0.000223 FAD + 0.000223 Pyridoxal phosphate + 0.000223 S-Adenosyl-L-methionine + 0.000279 Acetyl-CoA + 0.2557 L-Glutamate + 0.000223 Heme + 0.003008 Mn2+ + 0.5953 Glycine + 0.003008 Zn2+ + 0.4991 L-Alanine + 0.2091 GTP + 0.3334 L-Lysine + 0.2342 L-Aspartate + 0.000223 GSH + 0.00376 Sulfate + 0.2874 L-Arginine + 0.1298 CTP + 0.2557 L-Glutamine + 0.2097 L-Serine + 0.000223 TPP + 0.003008 Cu2+ + 0.1493 L-Methionine + 0.1401 UTP + 0.004512 Ca2+ + 0.05523 L-Tryptophan + 0.18 L-Phenylalanine + 0.134 L-Tyrosine + 3.1e-05 Malonyl-CoA + 9.8e-05 Succinyl-CoA + 0.08899 L-Cysteine + 0.000223 Tetrahydrofolate + 0.004512 Cl- + 0.4378 L-Leucine + 0.02481 dATP + 0.03327 Putrescine + 0.0921 L-Histidine + 0.000223 5-10-Methylenetetrahydrofolate + 0.2148 L-Proline + 0.2342 L-Asparagine + 0.003008 Co2+ + 0.4119 L-Valine + 0.2465 L-Threonine + 0.000223 10-Formyltetrahydrofolate + 0.000223 Chorismate + 0.000223 Riboflavin + 0.02561 dGTP + 0.007519 Mg + 0.006744 Spermidine + 0.2823 L-Isoleucine + 0.000223 5-Methyltetrahydrofolate + 0.02561 dCTP + 0.02481 TTP + 0.000223 Siroheme + 5.5e-05 Bactoprenyl diphosphate + 0.006767 Fe2+ + 0.006767 fe3 + 0.001345 two linked disacharide tripeptide murein units (uncrosslinked, middle of chain) + 0.000605 two disacharide linked murein units, tripeptide crosslinked tetrapeptide (A2pm->D-ala) (middle of chain) + 0.005381 two linked disacharide tetrapeptide murein units (uncrosslinked, middle of chain) + 0.005448 two disacharide linked murein units, tetrapeptide corsslinked tetrapeptide (A2pm->D-ala) (middle of chain) + 0.000673 three disacharide linked murein units (tetrapeptide crosslinked tetrapeptide (A2pm->D-ala) & tetrapeptide corsslinked tetrapeptide (A2pm->D-ala)) (middle of chain) => 59.81 ADP + 58.8062 Phosphate + 0.7498 PPi + 59.81 H+ + Biomass  (cytosol)

8. ATP:D-fructose 6-phosphotransferase, EC 2.7.1.1, 2.7.1.4
   ATP + D-Fructose => ADP + D-fructose-6-phosphate  (cytosol)

9. Pyrophosphate:D-fructose-6-phosphate 1-phosphotransferase, EC 2.7.1.90
   PPi + D-fructose-6-phosphate => Phosphate + H+ + D-fructose-1,6-bisphosphate  (cytosol)

10. CTP:D-fructose-6-phosphate 1-phosphotransferase, EC 2.7.1.11
   CTP + D-fructose-6-phosphate => CDP + D-fructose-1,6-bisphosphate  (cytosol)

11. CTP:pyruvate O2-phosphotransferase, EC 2.7.1.40
   Phosphoenolpyruvate + CDP => Pyruvate + CTP  (cytosol)

12. Cystathionine L-homocysteine-lyase (deaminating), EC 4.4.1.8
   H2O + Cystathionine <=> NH3 + Pyruvate + Homocysteine  (cytosol)

13. 2-Acetolactate pyruvate-lyase (carboxylating), EC 2.2.1.6
   TPP + ALCTT <=> Pyruvate + 2-Hydroxyethyl-ThPP  (cytosol)

14. rxn05938, EC 1.2.7.1
   CoA + Pyruvate + Oxidizedferredoxin => CO2 + Acetyl-CoA + H+ + Reducedferredoxin  (cytosol)

15. Acetyl-CoA:maltose O-acetyltransferase, EC 2.3.1.79
   Acetyl-CoA + Maltose => CoA + Acetyl-maltose  (cytosol)

16. Acetyl-CoA:N-hydroxyarylamine O-acetyltransferase, EC 2.3.1.118
   Acetyl-CoA + N-Hydroxyarylamine => CoA + N-Acetoxyarylamine  (cytosol)

17. KAS8, EC 2.3.1.41
   14 NADPH + Acetyl-CoA + 20 H+ + 7 Malonyl-CoA => 6 H2O + 14 NADP + 8 CoA + 7 CO2 + Palmitate  (cytosol)

18. b-ketoacyl synthetase (n-C14:0), EC 2.3.1.41
   12 NADPH + Acetyl-CoA + 17 H+ + 6 Malonyl-CoA => 5 H2O + 12 NADP + 7 CoA + 6 CO2 + Myristic acid  (cytosol)

19. Acyl-CoA:beta-D-galactoside 6-acetyltransferase, EC 2.3.1.18
   Acetyl-CoA + beta-D-Galactoside => CoA + 6-Acetyl-beta-D-galactoside  (cytosol)

20. Acetyl-CoA:carbon-dioxide ligase (ADP-forming), EC 6.4.1.2
   Acetyl-CoA + Carboxybiotin-carboxyl-carrier protein => Malonyl-CoA + Holo-[carboxylase]  (cytosol)

21. KAS1, EC 2.3.1.41
   10 NADPH + 14 H+ + 5 Malonyl-CoA + Isobutyryl-CoA => 4 H2O + 10 NADP + 6 CoA + 5 CO2 + fa1  (cytosol)

22. FACOAL140(ISO), EC 6.2.1.3
   ATP + CoA + H+ + fa1 => PPi + AMP + fa1coa  (cytosol)

23. G3POA_BS, EC 2.3.1.15
   Glycerol-3-phosphate + 0.1 Palmitoyl-CoA + 0.03 strcoa + 0.03 Myristoyl-CoA + 0.07 fa11coa + 0.17 fa12coa + 0.01 fa1coa + 0.2 fa3coa + 0.34 fa4coa + 0.05 fa6coa <=> CoA + 0.01 1ag3p_BS  (cytosol)

24. glycerol-3-phosphate O-acyltransferase, EC 2.3.1.15
   Glycerol-3-phosphate + 0.1 Palmitoyl-CoA + 0.03 strcoa + 0.03 Myristoyl-CoA + 0.07 Iso-C17:0 CoA + 0.17 Anteiso-C17:0 CoA + 0.01 Iso-C14:0 CoA + 0.2 Iso-C15:0 CoA + 0.34 Anteiso-C15:0 CoA + 0.05 Iso-C16:0 CoA <=> CoA + 0.01 1ag3p_BS  (cytosol)

25. isotetradecanoyl-glycerol-3-phosphate O-acyltransferase, EC 2.3.1.15
   Glycerol-3-phosphate + fa1coa => CoA + 1-isotetradecanoyl-sn-glycerol 3-phosphate  (cytosol)

26. isotetradecanoyl-1-acylglycerol-3-phosphate O-acyltransferase, EC 2.3.1.51
   fa1coa + 1-isotetradecanoyl-sn-glycerol 3-phosphate => CoA + 1,2-diisotetradecanoyl-sn-glycerol 3-phosphate  (cytosol)

27. isotetradecanoyl-phosphatidate cytidylyltransferase, EC 2.7.7.41
   CTP + 1,2-diisotetradecanoyl-sn-glycerol 3-phosphate <=> PPi + CDP-1,2-diisotetradecanoylglycerol  (cytosol)

28. fatty-acid--CoA ligase (Iso-C14:0), EC 6.2.1.3
   ATP + CoA + H+ + fa1 => PPi + AMP + Iso-C14:0 CoA  (cytosol)

29. KAS11, EC 2.3.1.41
   12 NADPH + 17 H+ + 6 Malonyl-CoA + Isovaleryl-CoA => 5 H2O + 12 NADP + 7 CoA + 6 CO2 + fa11  (cytosol)

30. FACOAL170(ISO), EC 6.2.1.3
   ATP + CoA + H+ + fa11 => PPi + AMP + fa11coa  (cytosol)

31. isoheptadecanoyl-glycerol-3-phosphate O-acyltransferase, EC 2.3.1.15
   Glycerol-3-phosphate + fa11coa => CoA + 1-isoheptadecanoyl-sn-glycerol 3-phosphate  (cytosol)

32. isoheptadecanoyl-1-acylglycerol-3-phosphate O-acyltransferase, EC 2.3.1.51
   fa11coa + 1-isoheptadecanoyl-sn-glycerol 3-phosphate => CoA + 1,2-diisoheptadecanoyl-sn-glycerol 3-phosphate  (cytosol)

33. isoheptadecanoyl-phosphatidate cytidylyltransferase, EC 2.7.7.41
   CTP + 1,2-diisoheptadecanoyl-sn-glycerol 3-phosphate <=> PPi + CDP-1,2-diisoheptadecanoylglycerol  (cytosol)

34. fatty-acid--CoA ligase (Iso-C17:0), EC 6.2.1.3
   ATP + CoA + H+ + fa11 => PPi + AMP + Iso-C17:0 CoA  (cytosol)

35. KAS12, EC 2.3.1.41
   12 NADPH + 17 H+ + 6 Malonyl-CoA + 2-Methylbutyryl-CoA => 5 H2O + 12 NADP + 7 CoA + 6 CO2 + fa12  (cytosol)

36. FACOAL170(anteiso), EC 6.2.1.3
   ATP + CoA + H+ + fa12 => PPi + AMP + fa12coa  (cytosol)

37. anteisoheptadecanoyl-glycerol-3-phosphate O-acyltransferase, EC 2.3.1.15
   Glycerol-3-phosphate + fa12coa => CoA + 1-anteisoheptadecanoyl-sn-glycerol 3-phosphate  (cytosol)

38. anteisoheptadecanoyl-1-acylglycerol-3-phosphate O-acyltransferase, EC 2.3.1.51
   fa12coa + 1-anteisoheptadecanoyl-sn-glycerol 3-phosphate => CoA + 1,2-dianteisoheptadecanoyl-sn-glycerol 3-phosphate  (cytosol)

39. anteisoheptadecanoyl-phosphatidate cytidylyltransferase, EC 2.7.7.41
   CTP + 1,2-dianteisoheptadecanoyl-sn-glycerol 3-phosphate <=> PPi + CDP-1,2-dianteisoheptadecanoylglycerol  (cytosol)

40. fatty-acid--CoA ligase (anteiso-C17:0), EC 6.2.1.3
   ATP + CoA + H+ + fa12 => PPi + AMP + Anteiso-C17:0 CoA  (cytosol)

41. KAS3, EC 2.3.1.41
   10 NADPH + 14 H+ + 5 Malonyl-CoA + Isovaleryl-CoA => 4 H2O + 10 NADP + 6 CoA + 5 CO2 + fa3  (cytosol)

42. FACOAL150(ISO), EC 6.2.1.3
   ATP + CoA + H+ + fa3 => PPi + AMP + fa3coa  (cytosol)

43. isopentadecanoyl-glycerol-3-phosphate O-acyltransferase, EC 2.3.1.15
   Glycerol-3-phosphate + fa3coa => CoA + 1-isopentadecanoyl-sn-glycerol 3-phosphate  (cytosol)

44. isopentadecanoyl-1-acylglycerol-3-phosphate O-acyltransferase, EC 2.3.1.51
   fa3coa + 1-isopentadecanoyl-sn-glycerol 3-phosphate => CoA + 1,2-diisopentadecanoyl-sn-glycerol 3-phosphate  (cytosol)

45. isopentadecanoyl-phosphatidate cytidylyltransferase, EC 2.7.7.41
   CTP + 1,2-diisopentadecanoyl-sn-glycerol 3-phosphate <=> PPi + CDP-1,2-diisopentadecanoylglycerol  (cytosol)

46. fatty-acid--CoA ligase (Iso-C15:0), EC 6.2.1.3
   ATP + CoA + H+ + fa3 => PPi + AMP + Iso-C15:0 CoA  (cytosol)

47. KAS4, EC 2.3.1.41
   10 NADPH + 14 H+ + 5 Malonyl-CoA + 2-Methylbutyryl-CoA => 4 H2O + 10 NADP + 6 CoA + 5 CO2 + fa4  (cytosol)

48. FACOAL150(anteiso), EC 6.2.1.3
   ATP + CoA + H+ + fa4 => PPi + AMP + fa4coa  (cytosol)

49. anteisopentadecanoyl-glycerol-3-phosphate O-acyltransferase, EC 2.3.1.15
   Glycerol-3-phosphate + fa4coa => CoA + 1-anteisopentadecanoyl-sn-glycerol 3-phosphate  (cytosol)

50. anteisopentadecanoyl-1-acylglycerol-3-phosphate O-acyltransferase, EC 2.3.1.51
   fa4coa + 1-anteisopentadecanoyl-sn-glycerol 3-phosphate => CoA + 1,2-dianteisopentadecanoyl-sn-glycerol 3-phosphate  (cytosol)

51. anteisopentadecanoyl-phosphatidate cytidylyltransferase, EC 2.7.7.41
   CTP + 1,2-dianteisopentadecanoyl-sn-glycerol 3-phosphate <=> PPi + CDP-1,2-dianteisopentadecanoylglycerol  (cytosol)

52. fatty-acid--CoA ligase (anteiso-C15:0), EC 6.2.1.3
   ATP + CoA + H+ + fa4 => PPi + AMP + Anteiso-C15:0 CoA  (cytosol)

53. KAS6, EC 2.3.1.41
   12 NADPH + 17 H+ + 6 Malonyl-CoA + Isobutyryl-CoA => 5 H2O + 12 NADP + 7 CoA + 6 CO2 + fa6  (cytosol)

54. FACOAL160(ISO), EC 6.2.1.3
   ATP + CoA + H+ + fa6 => PPi + AMP + fa6coa  (cytosol)

55. isohexadecanoyl-glycerol-3-phosphate O-acyltransferase, EC 2.3.1.15
   Glycerol-3-phosphate + fa6coa => CoA + 1-isohexadecanoyl-sn-glycerol 3-phosphate  (cytosol)

56. isohexadecanoyl-1-acylglycerol-3-phosphate O-acyltransferase, EC 2.3.1.51
   fa6coa + 1-isohexadecanoyl-sn-glycerol 3-phosphate => CoA + 1,2-diisohexadecanoyl-sn-glycerol 3-phosphate  (cytosol)

57. isohexadecanoyl-phosphatidate cytidylyltransferase, EC 2.7.7.41
   CTP + 1,2-diisohexadecanoyl-sn-glycerol 3-phosphate <=> PPi + CDP-1,2-diisohexadecanoylglycerol  (cytosol)

58. fatty-acid--CoA ligase (Iso-C16:0), EC 6.2.1.3
   ATP + CoA + H+ + fa6 => PPi + AMP + Iso-C16:0 CoA  (cytosol)

59. b-ketoacyl synthetase (Anteiso-C17:1), EC 2.3.1.41
   11 NADPH + 16 H+ + 6 Malonyl-CoA + 2-Methylbutyryl-CoA <=> 5 H2O + 11 NADP + 7 CoA + 6 CO2 + Fatty acid (Anteiso-C17:1)  (cytosol)

60. fatty-acid--CoA ligase (anteiso-C17:1), EC 6.2.1.3
   ATP + CoA + Fatty acid (Anteiso-C17:1) => PPi + AMP + Anteiso-C17:1 CoA  (cytosol)

61. b-ketoacyl synthetase (n-C18:0), EC 2.3.1.41
   16 NADPH + Acetyl-CoA + 23 H+ + 8 Malonyl-CoA => 7 H2O + 16 NADP + 9 CoA + 8 CO2 + ocdca  (cytosol)

62. fatty-acid-CoA ligase (octadecanoate transport via vectoral Co-A coupling), EC 6.2.1.3
   ATP + CoA + H+ + ocdca => PPi + AMP + strcoa  (cytosol)

63. stearoyl-1-acylglycerol-3-phosphate O-acyltransferase, EC 2.3.1.51
   strcoa + 1-octadecanoyl-sn-glycerol 3-phosphate => CoA + 1,2-dioctadecanoyl-sn-glycerol 3-phosphate  (cytosol)

64. CDP-diacylglycerol synthetase (n-C18:0), EC 2.7.7.41
   CTP + 1,2-dioctadecanoyl-sn-glycerol 3-phosphate <=> PPi + CDP-1,2-dioctadecanoylglycerol  (cytosol)

65. b-ketoacyl synthetase (n-C18:1), EC 2.3.1.41
   15 NADPH + Acetyl-CoA + 22 H+ + 8 Malonyl-CoA => 7 H2O + 15 NADP + 9 CoA + 8 CO2 + octadecenoate  (cytosol)

66. fatty-acid-CoA ligase (octadecenoate transport via vectoral Co-A coupling), EC 6.2.1.3
   ATP + CoA + H+ + octadecenoate => PPi + AMP + Octadecenoyl-CoA  (cytosol)

67. b-ketoacyl synthetase (Iso-C16:1), EC 2.3.1.41
   11 NADPH + 16 H+ + 6 Malonyl-CoA + Isobutyryl-CoA <=> 5 H2O + 11 NADP + 7 CoA + 6 CO2 + Fatty acid (Iso-C16:1)  (cytosol)

68. fatty-acid--CoA ligase (Iso-C16:1), EC 6.2.1.3
   ATP + CoA + Fatty acid (Iso-C16:1) => PPi + AMP + Iso-C16:1 CoA  (cytosol)

69. b-ketoacyl synthetase (n-C16:1), EC 2.3.1.41
   13 NADPH + Acetyl-CoA + 19 H+ + 7 Malonyl-CoA => 6 H2O + 13 NADP + 8 CoA + 7 CO2 + hexadecenoate  (cytosol)

70. fatty-acid-CoA ligase (hexadecenoate transport via vectoral Co-A coupling), EC 6.2.1.3
   ATP + CoA + H+ + hexadecenoate => PPi + AMP + Hexadecenoyl-CoA  (cytosol)

71. b-ketoacyl synthetase (Iso-C17:1), EC 2.3.1.41
   11 NADPH + 16 H+ + 6 Malonyl-CoA + Isovaleryl-CoA <=> 5 H2O + 11 NADP + 7 CoA + 6 CO2 + Fatty acid (Iso-C17:1)  (cytosol)

72. fatty-acid--CoA ligase (Iso-C17:1), EC 6.2.1.3
   ATP + CoA + Fatty acid (Iso-C17:1) => PPi + AMP + Iso-C17:1 CoA  (cytosol)

73. biotin-carboxyl-carrier-protein:carbon-dioxide ligase (ADP-forming), EC 6.3.4.14
   ATP + H2CO3 + Holo-[carboxylase] <=> ADP + Phosphate + H+ + Carboxybiotin-carboxyl-carrier protein  (cytosol)

74. acetyl-CoA:anthranilate acetyltransferase, EC 2.3.1.118
   Acetyl-CoA + Anthranilate => CoA + N-Acetylanthranilate  (cytosol)

75. D-glucose O-acetyltransferase, EC 2.3.1.79
   Acetyl-CoA + D-Glucose => CoA + 6-Acetyl-D-glucose  (cytosol)

76. Acetyl-CoA:N-hydroxyarylamine O-acetyltransferase, EC 2.3.1.118
   Acetyl-CoA + N-Hydroxyarylamine => CoA + N-(Acetyloxy)benzenamine  (cytosol)

77. Acetyl-CoA:histone acetyltransferase, EC 2.3.1.48
   Acetyl-CoA + Histone-L-lysine => CoA + Acetylhistone  (cytosol)

78. acetyl-CoA:phosphinothricin N-acetyltransferase, EC 2.3.1.183
   Acetyl-CoA + Phosphinothricin <=> CoA + N-Acetylphinothricin  (cytosol)

79. 2-oxoglutarate synthase (rev), EC 1.2.7.3
   CO2 + H+ + Succinyl-CoA + Reducedferredoxin <=> CoA + 2-Oxoglutarate + Oxidizedferredoxin  (cytosol)

80. Reduced ferredoxin:H+ oxidoreductase, EC 1.12.7.2
   2 Oxidizedferredoxin + H2 => 2 H+ + 2 Reducedferredoxin  (cytosol)

81. 2-oxobutanoate:ferredoxin 2-oxidoreductase (CoA-propionylating), EC 1.2.7.1, 1.2.7.2
   CoA + 2-Oxobutyrate + Oxidizedferredoxin <=> CO2 + H+ + Propionyl-CoA + Reducedferredoxin  (cytosol)

82. PDH2, EC 1.2.7.1
   CoA + Pyruvate + FMN + H+ => CO2 + Acetyl-CoA + FMNH2  (cytosol)

83. TMDSf, EC 2.1.1.45
   5-10-Methylenetetrahydrofolate + dUMP + FMNH2 <=> FMN + Tetrahydrofolate + dTMP  (cytosol)

84. Hypothetical enzyme
   H2O + Pyruvate + Glyceraldehyde3-phosphate => Phosphate + CO2 + 1-Deoxy-D-xylulose  (cytosol)

85. thiazole synthesis from xylulose
   L-Tyrosine + L-Cysteine + 1-Deoxy-D-xylulose => H2O + CO2 + NH3 + Pyruvate + 2 H+ + 4-Methyl-5--2-hydroxyethyl-thiazole + 4-Hydroxy-benzylalcohol  (cytosol)

86. rxn90004, EC 2.7.1.40
   Pyruvate + dCTP <=> Phosphoenolpyruvate + dCDP  (cytosol)

87. UTP:pyruvate O2-phosphotransferase, EC 2.7.1.40
   UDP + Phosphoenolpyruvate => Pyruvate + UTP  (cytosol)

88. rxn90005, EC 2.7.1.40
   Pyruvate + TTP <=> Phosphoenolpyruvate + dTDP  (cytosol)

89. ITP:pyruvate O2-phosphotransferase, EC 2.7.1.40
   Phosphoenolpyruvate + IDP => Pyruvate + ITP  (cytosol)

90. ITP:D-fructose-6-phosphate 1-phosphotransferase, EC 2.7.1.11
   ITP + D-fructose-6-phosphate => IDP + D-fructose-1,6-bisphosphate  (cytosol)

91. adentylate kinase (ITP), EC 2.7.4.3
   AMP + ITP <=> ADP + IDP  (cytosol)

92. ITP:Sedoheptulose 7-phosphate 1-phosphotransferase, EC 2.7.1.11
   ITP + Sedoheptulose7-phosphate => IDP + Sedoheptulose 1,7-bisphosphate  (cytosol)

93. UTP:D-fructose-6-phosphate 1-phosphotransferase, EC 2.7.1.11
   UTP + D-fructose-6-phosphate => UDP + D-fructose-1,6-bisphosphate  (cytosol)

94. UTP:Sedoheptulose 7-phosphate 1-phosphotransferase, EC 2.7.1.11
   UTP + Sedoheptulose7-phosphate => UDP + Sedoheptulose 1,7-bisphosphate  (cytosol)

95. UDP-N-acetylglucosamine diphosphorylase, EC 2.7.7.23
   UTP + N-Acetyl-D-glucosamine1-phosphate <=> PPi + UDP-N-acetyl-D-galactosamine  (cytosol)

96. 4-hydroxy-benzyl-alcohol dehydrogenase
   NAD + 4-Hydroxy-benzylalcohol <=> NADH + H+ + p-Hydroxybenzaldehyde  (cytosol)

97. (S)-2-Aceto-2-hydroxybutanoate pyruvate-lyase (carboxylating), EC 2.2.1.6
   2-Oxobutyrate + 2-Hydroxyethyl-ThPP => TPP + 2-Aceto-2-hydroxybutanoate  (cytosol)

98. D-xylulose-5-phosphate:thiamin diphosphate, EC 2.2.1.1, 2.2.1.3
   TPP + D-Xylulose5-phosphate <=> Glyceraldehyde3-phosphate + 2-(1,2-Dihydroxyethyl)-TPP  (cytosol)

99. D-Sedoheptulose-7-phosphate:thiamin diphosphate, EC 2.2.1.1
   TPP + Sedoheptulose7-phosphate <=> ribose-5-phosphate + 2-(1,2-Dihydroxyethyl)-TPP  (cytosol)

100. CTP:Sedoheptulose 7-phosphate 1-phosphotransferase, EC 2.7.1.11
   CTP + Sedoheptulose7-phosphate => CDP + Sedoheptulose 1,7-bisphosphate  (cytosol)

101. CDP-diacylglycerol synthetase (n-C12:0), EC 2.7.7.41
   CTP + 1,2-didodecanoyl-sn-glycerol 3-phosphate <=> PPi + CDP-1,2-didodecanoylglycerol  (cytosol)

102. CDP-diacylglycerol synthetase (n-C14:0), EC 2.7.7.41
   CTP + 1,2-ditetradecanoyl-sn-glycerol 3-phosphate <=> PPi + CDP-1,2-ditetradecanoylglycerol  (cytosol)

103. CDP-diacylglycerol synthetase (n-C14:1), EC 2.7.7.41
   CTP + 1,2-ditetradec-7-enoyl-sn-glycerol 3-phosphate <=> PPi + CDP-1,2-ditetradec-7-enoylglycerol  (cytosol)

104. CDP-diacylglycerol synthetase (n-C16:0), EC 2.7.7.41
   CTP + 1,2-dihexadecanoyl-sn-glycerol 3-phosphate <=> PPi + CDP-1,2-dihexadecanoylglycerol  (cytosol)

105. CDP-diacylglycerol synthetase (n-C16:1), EC 2.7.7.41
   CTP + 1,2-dihexadec-9-enoyl-sn-glycerol 3-phosphate <=> PPi + CDP-1,2-dihexadec-9-enoylglycerol  (cytosol)

106. CDP-diacylglycerol synthetase (n-C18:1), EC 2.7.7.41
   CTP + 1,2-dioctadec-11-enoyl-sn-glycerol 3-phosphate <=> PPi + CDP-1,2-dioctadec-11-enoylglycerol  (cytosol)

107. ribonucleoside-triphosphate reductase (CTP) (flavodoxin)
   CTP + flavodoxin (reduced) <=> H2O + dCTP + flavodoxin (oxidized)  (cytosol)

108. flavodoxin reductase (NADPH), EC 1.18.1.2
   NADPH + H+ + flavodoxin (oxidized) <=> NADP + flavodoxin (reduced)  (cytosol)

109. ribonucleoside-triphosphate reductase (ATP) (flavodoxin)
   ATP + flavodoxin (reduced) <=> H2O + dATP + flavodoxin (oxidized)  (cytosol)

110. rxn90003, EC 2.7.2.3
   H+ + dATP + 3-Phosphoglycerate <=> dADP + 1,3-Bisphospho-D-glycerate  (cytosol)

111. rxn90002, EC 2.7.2.3
   H+ + 3-Phosphoglycerate + dGTP <=> 1,3-Bisphospho-D-glycerate + dGDP  (cytosol)

112. mevalonate kinase (ctp), EC 2.7.1.36
   CTP + Mevalonic acid => CDP + 5-phosphomevalonate  (cytosol)

113. phosphopantothenate-cysteine ligase, EC 6.3.2.5
   CTP + L-Cysteine + 4-phosphopantothenate => Phosphate + H+ + CDP + (R)-4'-Phosphopantothenoyl-L-cysteine  (cytosol)

114. D-Glucose-6-phosphate ketol-isomerase, EC 5.3.1.9
   D-glucose-6-phosphate <=> D-fructose-6-phosphate  (cytosol)

115. D-Mannose-6-phosphate ketol-isomerase, EC 5.3.1.8
   D-mannose-6-phosphate <=> D-fructose-6-phosphate  (cytosol)

116. Glycerophosphodiester glycerophosphohydrolase, EC 3.1.4.46
   H2O + Glycerophosphodiester => Alcohol + Glycerol-3-phosphate  (cytosol)

117. glycerol-3-phosphate acyltransferase (C12:0), EC 2.3.1.15
   Glycerol-3-phosphate + Dodecanoyl-ACP => ACP + 1-dodecanoyl-sn-glycerol 3-phosphate  (cytosol)

118. 1-tetradec-7-enoyl-sn-glycerol 3-phosphate O-acyltransferase (n-C14:1), EC 2.3.1.51
   Tetradecenoyl-ACP + 1-tetradec-7-enoyl-sn-glycerol 3-phosphate <=> ACP + 1,2-ditetradec-7-enoyl-sn-glycerol 3-phosphate  (cytosol)

119. 1-octadec-7-enoyl-sn-glycerol 3-phosphate O-acyltransferase (n-C18:1), EC 2.3.1.51
   Octadecenoyl-ACP + 1-octadec-11-enoyl-sn-glycerol 3-phosphate <=> ACP + 1,2-dioctadec-11-enoyl-sn-glycerol 3-phosphate  (cytosol)

120. glycerol-3-phosphate acyltransferase (C14:1), EC 2.3.1.15
   Glycerol-3-phosphate + Tetradecenoyl-ACP <=> ACP + 1-tetradec-7-enoyl-sn-glycerol 3-phosphate  (cytosol)

121. glycerol-3-phosphate acyltransferase (C18:1), EC 2.3.1.15
   Glycerol-3-phosphate + Octadecenoyl-ACP <=> ACP + 1-octadec-11-enoyl-sn-glycerol 3-phosphate  (cytosol)

122. b-ketoacyl synthetase (Iso-C13:0), EC 2.3.1.41
   6 NADPH + 9 H+ + 3 Malonyl-acyl-carrierprotein- + Iso-C7:0 ACP <=> 3 H2O + 6 NADP + 3 CO2 + 3 ACP + Iso-C13:0 ACP  (cytosol)

123. b-ketoacyl synthetase (Iso-C14:0), EC 2.3.1.41
   8 NADPH + 12 H+ + 4 Malonyl-acyl-carrierprotein- + Iso-C6:0 ACP <=> 4 H2O + 8 NADP + 4 CO2 + 4 ACP + Iso-C14:0 ACP  (cytosol)

124. b-ketoacyl synthetase (Iso-C15:0), EC 2.3.1.41
   8 NADPH + 12 H+ + 4 Malonyl-acyl-carrierprotein- + Iso-C7:0 ACP <=> 4 H2O + 8 NADP + 4 CO2 + 4 ACP + iso-C15:0 ACP  (cytosol)

125. b-ketoacyl synthetase (C15:0), EC 2.3.1.41
   10 NADPH + 15 H+ + 5 Malonyl-acyl-carrierprotein- + Fatty Acid (n-C5:0 ACP) <=> 5 H2O + 10 NADP + 5 CO2 + 5 ACP + pentadecanoyl-ACP (n-C15:0ACP)  (cytosol)

126. b-ketoacyl synthetase (Iso-C16:0), EC 2.3.1.41
   10 NADPH + 15 H+ + 5 Malonyl-acyl-carrierprotein- + Iso-C6:0 ACP <=> 5 H2O + 10 NADP + 5 CO2 + 5 ACP + Iso-C16:0 ACP  (cytosol)

127. b-ketoacyl synthetase (Iso-C17:0), EC 2.3.1.41
   10 NADPH + 15 H+ + 5 Malonyl-acyl-carrierprotein- + Iso-C7:0 ACP <=> 5 H2O + 10 NADP + 5 CO2 + 5 ACP + Iso-C17:0 ACP  (cytosol)

128. b-ketoacyl synthetase (C17:0), EC 2.3.1.41
   12 NADPH + 18 H+ + 6 Malonyl-acyl-carrierprotein- + Fatty Acid (n-C5:0 ACP) <=> 6 H2O + 12 NADP + 6 CO2 + 6 ACP + heptadecanoyl-ACP (n-C17:0ACP)  (cytosol)

129. Lysophospholipase L1 (2-acylglycerophosphotidate, n-C18:1) (periplasm), EC 3.1.1.5
   H2O + 1-octadec-11-enoyl-sn-glycerol 3-phosphate => H+ + Glycerol-3-phosphate + octadecenoate  (cytosol)

130. glycerol-3-phosphate acyltransferase (C14:0), EC 2.3.1.15
   Glycerol-3-phosphate + Myristoyl-ACP => ACP + 1-tetradecanoyl-sn-glycerol 3-phosphate  (cytosol)

131. 1-tetradecanoyl-sn-glycerol 3-phosphate O-acyltransferase (n-C14:0), EC 2.3.1.51
   Myristoyl-ACP + 1-tetradecanoyl-sn-glycerol 3-phosphate => ACP + 1,2-ditetradecanoyl-sn-glycerol 3-phosphate  (cytosol)

132. Lysophospholipase L1 (2-acylglycerophosphotidate, n-C14:0) (periplasm), EC 3.1.1.5
   H2O + 1-tetradecanoyl-sn-glycerol 3-phosphate => H+ + Glycerol-3-phosphate + Myristic acid  (cytosol)

133. glycerol-3-phosphate acyltransferase (C16:0), EC 2.3.1.15
   Glycerol-3-phosphate + Palmitoyl-ACP => ACP + 1-hexadecanoyl-sn-glycerol 3-phosphate  (cytosol)

134. 1-hexadecanoyl-sn-glycerol 3-phosphate O-acyltransferase (n-C16:0), EC 2.3.1.51
   Palmitoyl-ACP + 1-hexadecanoyl-sn-glycerol 3-phosphate => ACP + 1,2-dihexadecanoyl-sn-glycerol 3-phosphate  (cytosol)

135. Lysophospholipase L1 (2-acylglycerophosphotidate, n-C16:0) (periplasm), EC 3.1.1.5
   H2O + 1-hexadecanoyl-sn-glycerol 3-phosphate => H+ + Glycerol-3-phosphate + Palmitate  (cytosol)

136. glycerol-3-phosphate acyltransferase (C16:1), EC 2.3.1.15
   Glycerol-3-phosphate + Hexadecenoyl-ACP => ACP + 1-hexadec-9-enoyl-sn-glycerol 3-phosphate  (cytosol)

137. 1-hexadec-7-enoyl-sn-glycerol 3-phosphate O-acyltransferase (n-C16:1), EC 2.3.1.51
   Hexadecenoyl-ACP + 1-hexadec-9-enoyl-sn-glycerol 3-phosphate => ACP + 1,2-dihexadec-9-enoyl-sn-glycerol 3-phosphate  (cytosol)

138. Lysophospholipase L1 (2-acylglycerophosphotidate, n-C16:1) (periplasm), EC 3.1.1.5
   H2O + 1-hexadec-9-enoyl-sn-glycerol 3-phosphate => H+ + Glycerol-3-phosphate + hexadecenoate  (cytosol)

139. glycerol-3-phosphate acyltransferase (C18:0), EC 2.3.1.15
   Glycerol-3-phosphate + Octadecanoyl-ACP => ACP + 1-octadecanoyl-sn-glycerol 3-phosphate  (cytosol)

140. 1-octadecanoyl-sn-glycerol 3-phosphate O-acyltransferase (n-C18:0), EC 2.3.1.51
   Octadecanoyl-ACP + 1-octadecanoyl-sn-glycerol 3-phosphate => ACP + 1,2-dioctadecanoyl-sn-glycerol 3-phosphate  (cytosol)

141. Lysophospholipase L1 (2-acylglycerophosphotidate, n-C18:0) (periplasm), EC 3.1.1.5
   H2O + 1-octadecanoyl-sn-glycerol 3-phosphate => H+ + Glycerol-3-phosphate + ocdca  (cytosol)

142. palmitoyl-glycerol-3-phosphate O-acyltransferase, EC 2.3.1.15
   Glycerol-3-phosphate + Palmitoyl-CoA => CoA + 1-hexadecanoyl-sn-glycerol 3-phosphate  (cytosol)

143. palmitoyl-1-acylglycerol-3-phosphate O-acyltransferase, EC 2.3.1.51
   Palmitoyl-CoA + 1-hexadecanoyl-sn-glycerol 3-phosphate => CoA + 1,2-dihexadecanoyl-sn-glycerol 3-phosphate  (cytosol)

144. myristoyl-glycerol-3-phosphate O-acyltransferase, EC 2.3.1.15
   Glycerol-3-phosphate + Myristoyl-CoA => CoA + 1-tetradecanoyl-sn-glycerol 3-phosphate  (cytosol)

145. myristoyl-1-acylglycerol-3-phosphate O-acyltransferase, EC 2.3.1.51
   Myristoyl-CoA + 1-tetradecanoyl-sn-glycerol 3-phosphate => CoA + 1,2-ditetradecanoyl-sn-glycerol 3-phosphate  (cytosol)

146. Lysophospholipase L1 (2-acylglycerophosphotidate, n-C14:1) (periplasm), EC 3.1.1.5
   H2O + 1-tetradec-7-enoyl-sn-glycerol 3-phosphate => H+ + Glycerol-3-phosphate + tetradecenoate  (cytosol)

147. fatty-acid-CoA ligase (tetradecenoate transport via vectoral Co-A coupling), EC 6.2.1.3
   ATP + CoA + H+ + tetradecenoate => PPi + AMP + Tetradecenoyl-CoA  (cytosol)

148. 1-tetradecanoyl-sn-glycerol 3-phosphate O-acyltransferase (n-C12:0), EC 2.3.1.51
   Dodecanoyl-ACP + 1-dodecanoyl-sn-glycerol 3-phosphate => ACP + 1,2-didodecanoyl-sn-glycerol 3-phosphate  (cytosol)

149. Lysophospholipase L1 (2-acylglycerophosphotidate, n-C12:0) (periplasm), EC 3.1.1.5
   H2O + 1-dodecanoyl-sn-glycerol 3-phosphate => H+ + Glycerol-3-phosphate + ddca  (cytosol)

150. fatty-acid-CoA ligase (dodecanoate transport via vectoral Co-A coupling), EC 6.2.1.3
   ATP + CoA + H+ + ddca => PPi + AMP + Lauroyl-CoA  (cytosol)

151. Glycerone phosphate phosphohydrolase (alkaline optimum), EC 3.1.3.1
   H2O + Glycerone-phosphate => Phosphate + H+ + Glycerone  (cytosol)

152. Dethiobiotin:sulfur sulfurtransferase, EC 2.8.1.6
   2 S + Dethiobiotin => BIOT + H2S  (cytosol)

153. Biotin:apo-[acetyl-CoA:carbondioxide ligase (ADP-forming)] ligase, EC 6.3.4.15
   ATP + H+ + BIOT + Apo-[acetyl-CoA carboxylase] => PPi + AMP + Holo-[acetyl-CoA carboxylase]  (cytosol)

154. protein N6-(octanoyl)lysine:sulfur sulfurtransferase, EC 2.8.1.8
   2 S-Adenosyl-L-methionine + 2 H2S + Protein N6-(octanoyl)lysine => 2 L-Methionine + 2 5'-Deoxyadenosine + Protein N6-(lipoyl)lysine  (cytosol)

155. Formate acetyltransferase-glycine, EC 1.97.1.4
   S-Adenosyl-L-methionine + Dihydroflavodoxin + [Formate C-acetyltransferase]-glycine <=> L-Methionine + 5'-Deoxyadenosine + Flavodoxin semiquinone + [Formate C-acetyltransferase]-glycin-2-yl radical  (cytosol)

156. sn-Glycero-3-phospho-1-inositol glycerophosphohydrolase, EC 3.1.4.44, 3.1.4.46
   H2O + sn-glycero-3-Phospho-1-inositol => Glycerol-3-phosphate + L-Inositol  (cytosol)

157. S-(5-deoxy-D-ribos-5-yl)-L-homocysteine homocysteine-lyase, EC 4.4.1.21
   H2O + S-Ribosylhomocysteine => D-Ribose + Homocysteine  (cytosol)

158. 10-Formyltetrahydrofolate:L-glutamate ligase (ADP-forming), EC 6.3.2.12, 6.3.2.17
   ATP + L-Glutamate + 10-Formyltetrahydrofolate => ADP + Phosphate + H+ + 10-Formyl-THF-L-glutamate  (cytosol)

159. 10-Formyltetrahydrofolyl L-glutamate:L-glutamate gamma-ligase, EC 6.3.2.17
   ATP + L-Glutamate + 10-Formyl-THF-L-glutamate => ADP + Phosphate + H+ + 10-Formyl-THF-polyglutamate  (cytosol)

160. Pyrimidine-5'-nucleotide phosphoribo(deoxyribo)hydrolase, EC 3.2.2.10
   H2O + Pyrimidine 5'-nucleotide => 3 H+ + ribose-5-phosphate + Pyrimidine  (cytosol)

161. Pyrimidine-nucleoside:orthophosphate alpha-D-ribosyltransferase, EC 2.4.2.2
   Phosphate + N-D-Ribosylpyrimidine <=> Pyrimidine + Ribose 1-phosphate  (cytosol)

162. Purine nucleoside:orthophosphate ribosyltransferase, EC 2.4.2.1
   Phosphate + H+ + Nebularine <=> Purine + Ribose 1-phosphate  (cytosol)

163. 2-Acyl-sn-glycero-3-phosphocholine acylhydrolase, EC 3.1.1.5
   H2O + 3-Lysolecithin => Carboxylic acid + H+ + Glycerophosphocholine  (cytosol)

164. dTDPglucose 4-epimerase, EC 5.1.3.2
   dTDPglucose <=> dTDP-galactose  (cytosol)

165. N-Acetylmuramoyl-Ala amidohydrolase, EC 3.5.1.28
   H2O + N-Acetylmuramoyl-Ala <=> L-Alanine + N-Acetyl-D-muramoate  (cytosol)

166. N-Acetylmuramoyl-Ala amidohydrolase, EC 3.5.1.28
   H2O + N-Acetylmuramoyl-Ala <=> L-Alanine + N-Acetylmuramate  (cytosol)

167. 3-Phospho-D-erythronate hydro-lyase, EC 4.2.1.11
   3-Phospho-D-erythronate <=> H2O + Phosphoenol-4-deoxy-3-tetrulosonate  (cytosol)

168. (S)-4-Amino-5-oxopentanoate:NADP+ 5-oxidoreductase, EC 1.2.1.41
   NADP + Phosphate + L-Glutamate1-semialdehyde <=> NADPH + L-Glutamyl 1-phosphate  (cytosol)

169. Glycoprotein-N-acetyl-D-glucosaminyl-phospho-D-mannose, EC 3.1.4.45
   H2O + Glycoprotein N-acetyl-D-glucosaminyl-phospho-D-mannose => N-Acetyl-D-glucosamine + Glycoprotein phospho-D-mannose  (cytosol)

170. Glycodeoxycholate amidohydrolase, EC 3.5.1.24
   H2O + Glycodeoxycholate <=> Glycine + Deoxycholate  (cytosol)

171. Taurodeoxycholate amidohydrolase, EC 3.5.1.24
   H2O + Taurodeoxycholate <=> Taurine + Deoxycholate  (cytosol)

172. 1-(1-Alkenyl)-sn-glycero-3-phosphocholine acylhydrolase, EC 3.1.1.5
   H2O + 1-Alkenylglycerophosphocholine => H+ + Glycerophosphocholine + Alkenate  (cytosol)

173. ATP:L-methione S-adenosyltransferase, EC 2.5.1.6
   H2O + ATP + Selenomethionine <=> Phosphate + PPi + Se-Adenosylselenomethionine  (cytosol)

174. rxn03282, EC 1.1.1.1
   NAD + 5beta-Cholestane-3alpha,7alpha,26-triol <=> NADH + H+ + 3alpha,7alpha-Dihydroxy-5beta-cholestan-26-al  (cytosol)

175. Selenocystathionine Lysteine-lyase (deaminating), EC 4.4.1.1
   H2O + Selenocystathionine <=> NH3 + 2-Oxobutyrate + Selenocysteine  (cytosol)

176. Undecaprenyl-diphospho-N-acetylmuramoyl-(N-acetylglucosamine)-, EC 6.3.1.2
   ATP + NH3 + Undecaprenyl-diphospho-N-acetylmuramoyl--N-acetylglucosamine-L-ala-D-glu-meso-2-6-diaminopimeloyl-D-ala-D-ala => ADP + Phosphate + H+ + Undecaprenyl-diphospho-N-acetylmuramoyl-(N-acetylglucosamine)-L-alanyl-D-glutaminyl-meso-2,6-diaminopimeloyl-D-alanyl-D-alanine  (cytosol)

177. L-Alanyl-tRNA:UDP-N-acetylmuramoyl-L-alanyl-D-glutamyl-L-lysyl-D-, EC 2.3.2.10
   Undecaprenyl-diphospho-N-acetylmuramoyl-(N-acetylglucosamine)-L-alanyl-D-glutaminyl-meso-2,6-diaminopimeloyl-D-alanyl-D-alanine + 5 Glycyl-tRNA(Gly) => 5 H+ + Undecaprenyl-diphospho-N-acetylmuramoyl-(N-acetylglucosamine)-L- alanyl-D-glutaminyl-meso-2,6-diaminopimeloyl-(glycyl)5-D-alanyl-D- alanine + 5 tRNA(Gly)  (cytosol)

178. L-Alanyl-tRNA:UDP-N-acetylmuramoyl-L-alanyl-D-glutamyl-L-lysyl-D-, EC 2.3.2.10
   4 H+ + Undecaprenyl-diphospho-N-acetylmuramoyl-(N-acetylglucosamine)-L- alanyl-D-isoglutaminyl-L-lysyl-(glycyl)5-D-alanyl-D-alanine + 5 tRNA(Gly) => Undecaprenyl-diphospho-N-acetylmuramoyl-(N-acetylglucosamine)-L-alanyl-D-isoglutaminyl-L-lysyl-D-alanyl-D-alanine + 5 Glycyl-tRNA(Gly)  (cytosol)

179. L-Alanyl-tRNA:UDP-N-acetylmuramoyl-L-alanyl-D-glutamyl-L-lysyl-D-, EC 2.3.2.10
   Undecaprenyl-diphospho-N-acetylmuramoyl-(N-acetylglucosamine)-L-alanyl-D-glutaminyl-L-lysyl-D-alanyl-D-alanine + 5 Glycyl-tRNA(Gly) => 5 H+ + Undecaprenyl-diphospho-N-acetylmuramoyl-(N-acetylglucosamine)-L- alanyl-D-glutaminyl-L-lysyl-(glycyl)5-D-alanyl-D-alanine + 5 tRNA(Gly)  (cytosol)

180. rxn03548, EC 1.1.1.1
   trans-3-Chloro-2-propene-1-ol => 2 H+ + 3-Chloroallyl aldehyde  (cytosol)

181. rxn03549, EC 1.1.1.1
   cis-3-Chloro-2-propene-1-ol => 2 H+ + 3-Chloroallyl aldehyde  (cytosol)

182. trans-hexaprenyltranstransferase, EC 2.5.1.30
   Isopentenyldiphosphate + all-trans-Hexaprenyl diphosphate => PPi + all-trans-Heptaprenyl diphosphate  (cytosol)

183. rxn12008, EC 2.5.1.-
   Isopentenyldiphosphate + all-trans-Heptaprenyl diphosphate => PPi + Farnesylfarnesylgeraniol  (cytosol)